Prephenate biosynthesis in Microvirgula aerodenitrificans

Class: Metabolic intermediate biosynthesis. Proteins placed by automatic annotation (unreviewed entries).

Sub-pathway: prephenate from chorismate
Step 1 of 1: chorismate mutase (EC 5.4.99.5); prephenate dehydratase (EC 4.2.1.51). Genes: DAI18_15760 (A0A2S0PDB8)
  chorismate = prephenate [RHEA:13897]
  prephenate + H(+) = 3-phenylpyruvate + CO2 + H2O [RHEA:21648]
